Thiamine diphosphate biosynthesis in Uria aalge

Class: Cofactor biosynthesis. Proteins placed by automatic annotation (unreviewed entries).

Sub-pathway: thiamine diphosphate from thiamine
Step 1 of 1. Genes: Tpk1 (URIAAL_R05437, A0A7L3UFE2)
  thiamine + UTP = thiamine diphosphate + UMP + H(+) [RHEA:79423]
